Selenocompound metabolism - Clupea harengus (Atlantic herring)
KEGG pathway char00450
Organism: Clupea harengus (Atlantic herring) (Eukaryotes > Animals > Fishes > other Teleostei)
The steps and any description are KEGG's general ones. This genome's genes are matched to them by orthology.
Class: Metabolism > Metabolism of other amino acids

Reactions
- L-Selenocysteine => L-Alanine + Hydrogen selenide. L-Selenocysteine + Reduced acceptor <=> Hydrogen selenide + L-Alanine + Acceptor (R03599, EC 4.4.1.16). Catalysed by selenocysteine lyase: scly (105898281).
- Hydrogen selenide => Selenophosphoric acid. ATP + Hydrogen selenide + H2O <=> AMP + Selenophosphoric acid + Orthophosphate (R03595, EC 2.7.9.3). Catalysed by selenide, water dikinase: sephs3 (105894131), sephs1 (105905142).
- O-Phosphoseryl-tRNA(Sec) + Selenophosphoric acid => L-Selenocysteinyl-tRNA(Sec). O-Phosphoseryl-tRNA(Sec) + Selenophosphoric acid + H2O <=> L-Selenocysteinyl-tRNA(Sec) + 2 Orthophosphate (R08224, EC 2.9.1.2). Catalysed by O-phospho-L-seryl-tRNASec:L-selenocysteinyl-tRNA synthase: sepsecs (105908825).
- Selenate => Adenylyl selenate. ATP + Selenate <=> Diphosphate + Adenylyl selenate (R04929, EC 2.7.7.4). Catalysed by 3'-phosphoadenosine 5'-phosphosulfate synthase: papss1 (105898675), papss2a (105900838), papss2b (122130820).
- Se-Methyl-L-selenocysteine => Methaneselenol. Se-Methyl-L-selenocysteine + H2O <=> Pyruvate + Ammonia + Methaneselenol (R09366, EC 4.4.1.1, 4.4.1.13). Catalysed by kynurenine---oxoglutarate transaminase / cysteine-S-conjugate beta-lyase / glutamine---phenylpyruvate transaminase: 105910864, kyat1 (105911073); cystathionine gamma-lyase: cth (122132090).
- Se-Methyl-L-selenocysteine => Methylselenopyruvate. Se-Methyl-L-selenocysteine + 4-Methylthio-2-oxobutanoic acid <=> Methylselenopyruvate + L-Methionine (R09373, EC 2.6.1.-). Catalysed by kynurenine---oxoglutarate transaminase / cysteine-S-conjugate beta-lyase / glutamine---phenylpyruvate transaminase: 105910864, kyat1.
- L-Selenocystathionine => Selenohomocysteine. L-Selenocystathionine + H2O <=> Selenohomocysteine + Ammonia + Pyruvate (R04941, EC 4.4.1.13). Catalysed by kynurenine---oxoglutarate transaminase / cysteine-S-conjugate beta-lyase / glutamine---phenylpyruvate transaminase: 105910864, kyat1.
- Selenohomocysteine => L-Selenomethionine. Selenohomocysteine + 5-Methyltetrahydropteroyltri-L-glutamate <=> L-Selenomethionine + Tetrahydropteroyltri-L-glutamate (R09365, EC 2.1.1.13). Catalysed by 5-methyltetrahydrofolate--homocysteine methyltransferase: mtr (105888883).
- L-Selenomethionine => Methaneselenol. L-Selenomethionine + H2O <=> Methaneselenol + Ammonia + 2-Oxobutanoate (R04770, EC 4.4.1.1). Catalysed by cystathionine gamma-lyase: cth.
- L-Selenomethionine => Selenomethionyl-tRNA(Met). ATP + L-Selenomethionine + tRNA(Met) <=> AMP + Diphosphate + Selenomethionyl-tRNA(Met) (R04773, EC 6.1.1.10). Catalysed by methionyl-tRNA synthetase: mars1 (105912279), mars2 (122132137).
- Selenite => Hydrogen selenide. Hydrogen selenide + 3 NADP+ + 3 H2O <=> Selenite + 3 NADPH + 5 H+ (R03596, EC 1.8.1.9). Catalysed by thioredoxin reductase (NADPH): txnrd2.2 (105889993), 105896737, txnrd3 (105901877).
- L-Seryl-tRNA(Sec) => O-Phosphoseryl-tRNA(Sec). L-Seryl-tRNA(Sec) + ATP <=> O-Phosphoseryl-tRNA(Sec) + ADP (R08223, EC 2.7.1.164). Catalysed by O-phosphoseryl-tRNA(Sec) kinase: pstk (105905408).
- Methylselenic acid => Methaneselenol. 2 NADPH + 2 H+ + Methylselenic acid <=> 2 NADP+ + 2 H2O + Methaneselenol (R09372, EC 1.8.1.9). Catalysed by thioredoxin reductase (NADPH): txnrd2.2, 105896737, txnrd3.
